PpGpp biosynthesis in Nocardioides panaciterrulae

Class: Purine metabolism. Proteins placed by automatic annotation (unreviewed entries).

Sub-pathway: ppGpp from GTP
Step 1 of 2: GTP diphosphokinase (EC 2.7.6.5). Genes: BJZ21_002181 (A0A7Y9JB71)
  GTP + ATP = guanosine 3'-diphosphate 5'-triphosphate + AMP [RHEA:22088]
